# Jcr4U31212.10 targets (part 1 of 2)

Organism: Jatropha curcas
Source: PlantRegMap
Method: promoter scan with the factor's binding motif, no further support

Genes with the motif in their promoter (3289):
Jcr4S02320.40, Jcr4S13113.30, Jcr4S07515.20, Jcr4S04854.20, Jcr4S00907.10, Jcr4S00574.30, Jcr4S13850.10, Jcr4S06836.50, Jcr4S11719.30, Jcr4S06050.30, Jcr4S00051.140, Jcr4S02569.10, Jcr4S00156.120, Jcr4U33421.10, Jcr4S01937.10, Jcr4S01896.10, Jcr4S00594.60, Jcr4S03640.40, Jcr4S04323.10, Jcr4S05761.40, Jcr4S00297.70, Jcr4S07397.10, Jcr4S00595.40, Jcr4S01286.90, Jcr4S21490.10,
Jcr4S06081.40, Jcr4S09129.10, Jcr4S16569.10, Jcr4S03103.10, Jcr4S10156.10, Jcr4S00772.10, Jcr4S06078.30, Jcr4S03476.30, Jcr4S25998.10, Jcr4U28930.10, Jcr4S26381.20, Jcr4U34451.10, Jcr4S07060.30, Jcr4S16817.30, Jcr4U30949.20, Jcr4S16560.30, Jcr4S05336.40, Jcr4U35729.10, Jcr4U29031.30, Jcr4S11265.20, Jcr4S03594.20, Jcr4S02510.20, Jcr4S03847.40, Jcr4S00969.30, Jcr4S00146.160,
Jcr4S11097.10, Jcr4S05206.20, Jcr4S06469.20, Jcr4S18076.10, Jcr4S21291.10, Jcr4S02858.10, Jcr4U33588.10, Jcr4S03846.30, Jcr4S00170.40, Jcr4S01004.50, Jcr4S08578.20, Jcr4S14379.10, Jcr4S00596.20, Jcr4S14427.10, Jcr4S12651.10, Jcr4S08021.10, Jcr4S05937.50, Jcr4S16605.20, Jcr4S20271.10, Jcr4S03484.10, Jcr4S12635.10, Jcr4S24579.10, Jcr4S08060.10, Jcr4S00118.30, Jcr4S07999.20,
Jcr4S04234.20, Jcr4S11599.20, Jcr4S13053.30, Jcr4S13793.30, Jcr4S00872.20, Jcr4S00770.60, Jcr4S03772.40, Jcr4S01946.10, Jcr4S00031.160, Jcr4S01181.50, Jcr4S08692.20, Jcr4S00002.130, Jcr4S09929.10, Jcr4S02709.10, Jcr4S02541.50, Jcr4S08052.40, Jcr4S07220.20, Jcr4S25955.20, Jcr4U30945.20, Jcr4S16574.10, Jcr4U29697.10, Jcr4S28440.40, Jcr4S00433.40, Jcr4S01633.10, Jcr4S26892.10,
Jcr4S00484.10, Jcr4S06589.10, Jcr4S05349.10, Jcr4S16086.20, Jcr4S04787.10, Jcr4S01653.60, Jcr4S09377.20, Jcr4S05745.20, Jcr4S00575.90, Jcr4S03396.40, Jcr4U28936.10, Jcr4U30066.10, Jcr4S05485.10, Jcr4S11635.10, Jcr4S02507.70, Jcr4S00008.420, Jcr4S04879.30, Jcr4S02275.50, Jcr4S25684.10, Jcr4S05009.10, Jcr4S16580.10, Jcr4S12182.10, Jcr4S05439.20, Jcr4S00232.180, Jcr4S04178.30,
Jcr4S13158.20, Jcr4S03870.30, Jcr4S09606.20, Jcr4S04651.10, Jcr4S00851.50, Jcr4S01839.100, Jcr4S06348.10, Jcr4S09442.50, Jcr4S26834.10, Jcr4S15883.50, Jcr4S01431.90, Jcr4S04660.10, Jcr4S04755.10, Jcr4S03635.60, Jcr4S24812.10, Jcr4S28242.20, Jcr4S03337.10, Jcr4S00135.110, Jcr4S01664.10, Jcr4S13020.20, Jcr4U28757.10, Jcr4S06300.20, Jcr4S26082.20, Jcr4S07278.50, Jcr4S07441.50,
Jcr4S02938.30, Jcr4S00226.160, Jcr4U29782.10, Jcr4S11186.10, Jcr4U28958.10, Jcr4S15774.10, Jcr4S11214.30, Jcr4S02510.10, Jcr4S00198.20, Jcr4S01043.70, Jcr4S02859.10, Jcr4S14805.10, Jcr4S14013.30, Jcr4S00575.60, Jcr4S05715.20, Jcr4S02527.20, Jcr4S08273.20, Jcr4S07480.20, Jcr4S11478.10, Jcr4U29411.10, Jcr4S16897.20, Jcr4S03682.10, Jcr4S03179.40, Jcr4S22541.10, Jcr4S05156.10,
Jcr4S02068.30, Jcr4S02327.40, Jcr4S00215.40, Jcr4S08728.20, Jcr4S00788.60, Jcr4S01176.60, Jcr4S13545.20, Jcr4S11531.10, Jcr4S06934.40, Jcr4S01118.60, Jcr4S07372.10, Jcr4S07946.20, Jcr4S16468.10, Jcr4S00628.110, Jcr4S10991.10, Jcr4S06592.10, Jcr4U30174.10, Jcr4S13599.20, Jcr4S13035.30, Jcr4S12380.10, Jcr4S05052.20, Jcr4S08141.10, Jcr4S19219.10, Jcr4S00187.30, Jcr4S00909.20,
Jcr4S11201.20, Jcr4S13294.10, Jcr4S09296.10, Jcr4S06044.30, Jcr4S16028.10, Jcr4U28892.10, Jcr4S28606.10, Jcr4S00488.40, Jcr4S21302.40, Jcr4S00458.180, Jcr4U34728.10, Jcr4S14610.10, Jcr4S20253.20, Jcr4S00725.60, Jcr4S21327.10, Jcr4S00117.170, Jcr4S11208.40, Jcr4S02130.40, Jcr4S03036.10, Jcr4S16062.20, Jcr4S17776.10, Jcr4S01177.10, Jcr4S04435.40, Jcr4U28960.30, Jcr4S00036.50,
Jcr4S08567.10, Jcr4S00296.150, Jcr4S26913.20, Jcr4S03318.10, Jcr4S15735.10, Jcr4S20312.20, Jcr4S02713.40, Jcr4S00059.170, Jcr4U29155.10, Jcr4S16731.10, Jcr4S00587.110, Jcr4S01610.10, Jcr4S14768.10, Jcr4U36389.10, Jcr4S00665.110, Jcr4S03233.40, Jcr4S20331.10, Jcr4S02229.20, Jcr4S20307.30, Jcr4S25791.20, Jcr4S05568.30, Jcr4S02171.20, Jcr4S10829.10, Jcr4S10928.60, Jcr4S04162.20,
Jcr4S03332.20, Jcr4S09307.30, Jcr4S14076.10, Jcr4S05481.40, Jcr4S03514.30, Jcr4S05435.40, Jcr4S04694.10, Jcr4S01310.20, Jcr4U34365.10, Jcr4S17040.20, Jcr4S21142.20, Jcr4S16294.30, Jcr4S01314.30, Jcr4S13130.20, Jcr4S27075.30, Jcr4S01554.80, Jcr4S18860.10, Jcr4S00012.140, Jcr4S08395.20, Jcr4S13537.30, Jcr4S12801.10, Jcr4U35357.10, Jcr4S08870.20, Jcr4S07210.10, Jcr4S00910.40,
Jcr4S02365.10, Jcr4S03799.10, Jcr4S04827.20, Jcr4S13892.10, Jcr4U33553.10, Jcr4S02751.70, Jcr4S08728.10, Jcr4S06019.20, Jcr4S14013.20, Jcr4S12978.20, Jcr4S19520.10, Jcr4U28974.30, Jcr4U34847.10, Jcr4S20546.30, Jcr4S00779.10, Jcr4S08955.10, Jcr4S00256.60, Jcr4S26892.20, Jcr4S00092.10, Jcr4S24574.10, Jcr4S24527.10, Jcr4S17606.20, Jcr4S01941.40, Jcr4S16055.10, Jcr4S06926.10,
Jcr4S19485.10, Jcr4S01820.30, Jcr4U34602.10, Jcr4S27448.10, Jcr4S13532.30, Jcr4S07223.40, Jcr4S03599.30, Jcr4S03776.40, Jcr4S05484.10, Jcr4S05032.10, Jcr4U31997.10, Jcr4S00003.120, Jcr4S21145.10, Jcr4S04399.10, Jcr4S01568.40, Jcr4S13153.20, Jcr4S20294.20, Jcr4S08203.20, Jcr4S20263.20, Jcr4S21270.40, Jcr4S04455.30, Jcr4S00211.100, Jcr4S15401.10, Jcr4S00599.50, Jcr4S05477.10,
Jcr4S25768.20, Jcr4S16514.10, Jcr4S05105.10, Jcr4S13891.10, Jcr4S07657.20, Jcr4S01237.100, Jcr4U29214.20, Jcr4S19724.10, Jcr4S00348.20, Jcr4U30532.10, Jcr4S24862.10, Jcr4S01654.40, Jcr4S11280.10, Jcr4S18671.20, Jcr4S00004.220, Jcr4S05826.10, Jcr4S18519.10, Jcr4S00008.300, Jcr4S01221.60, Jcr4S00524.100, Jcr4S01666.60, Jcr4S01312.10, Jcr4S05593.40, Jcr4S28039.30, Jcr4S06455.30,
Jcr4S13005.10, Jcr4S01869.20, Jcr4S13395.10, Jcr4S06595.20, Jcr4S03521.10, Jcr4S26821.10, Jcr4S00036.70, Jcr4S12506.10, Jcr4S02887.10, Jcr4S11748.10, Jcr4S25441.20, Jcr4S00234.20, Jcr4S04797.10, Jcr4S16198.10, Jcr4S15725.20, Jcr4S21465.30, Jcr4S00615.100, Jcr4S22016.20, Jcr4S21168.40, Jcr4S02802.30, Jcr4U34411.10, Jcr4S00682.40, Jcr4S00584.50, Jcr4S00115.50, Jcr4S00948.50,
Jcr4S11602.30, Jcr4S01766.50, Jcr4S05415.10, Jcr4U31633.10, Jcr4S27862.20, Jcr4S06990.40, Jcr4S23161.10, Jcr4S00005.340, Jcr4U33552.10, Jcr4S28424.10, Jcr4S04674.20, Jcr4S02643.60, Jcr4S00447.20, Jcr4S00247.130, Jcr4S11673.20, Jcr4S02985.60, Jcr4U29532.10, Jcr4S05575.10, Jcr4S17252.10, Jcr4S00205.150, Jcr4S28162.10, Jcr4S03474.40, Jcr4S15943.30, Jcr4U29476.20, Jcr4S03221.10,
Jcr4S01682.10, Jcr4S13113.20, Jcr4S25277.10, Jcr4S07409.10, Jcr4S02532.30, Jcr4S28398.20, Jcr4U32245.10, Jcr4S00126.40, Jcr4S27914.10, Jcr4S00675.40, Jcr4S04768.20, Jcr4S27392.10, Jcr4S16826.20, Jcr4U31905.10, Jcr4S26116.20, Jcr4S20775.40, Jcr4S01424.10, Jcr4S00707.90, Jcr4S28634.10, Jcr4S15829.10, Jcr4S02350.30, Jcr4S26680.20, Jcr4S02140.10, Jcr4S00219.90, Jcr4S20566.10,
Jcr4S01322.80, Jcr4S28164.10, Jcr4S00555.50, Jcr4S06539.40, Jcr4U31398.20, Jcr4S25415.10, Jcr4U29031.20, Jcr4S03483.20, Jcr4S13902.10, Jcr4S12966.20, Jcr4S12850.20, Jcr4S03953.10, Jcr4S27016.10, Jcr4S16496.10, Jcr4S00665.80, Jcr4S02954.20, Jcr4S00788.110, Jcr4S10317.20, Jcr4S01405.70, Jcr4S26999.10, Jcr4S25541.10, Jcr4S01212.20, Jcr4S00409.140, Jcr4S00100.150, Jcr4S09315.30,
Jcr4S03762.50, Jcr4S02169.40, Jcr4S01391.20, Jcr4S00238.110, Jcr4S17040.30, Jcr4S02371.40, Jcr4U30658.10, Jcr4S20423.10, Jcr4S19277.10, Jcr4S02187.20, Jcr4S01779.40, Jcr4S00594.10, Jcr4S05094.10, Jcr4S09686.50, Jcr4S20400.20, Jcr4S20667.10, Jcr4S21502.10, Jcr4S04866.10, Jcr4S01552.20, Jcr4S11332.10, Jcr4S27172.20, Jcr4S08015.10, Jcr4S05205.10, Jcr4S01905.40, Jcr4S02437.20,
Jcr4S28526.30, Jcr4S03985.10, Jcr4S08218.20, Jcr4S05407.30, Jcr4S03971.40, Jcr4S00049.100, Jcr4S27437.20, Jcr4S17195.20, Jcr4S26540.10, Jcr4S00277.30, Jcr4S19969.20, Jcr4S26127.10, Jcr4S01503.30, Jcr4S18751.10, Jcr4S13581.30, Jcr4S00136.20, Jcr4S02504.20, Jcr4S03547.20, Jcr4S08703.10, Jcr4S00502.80, Jcr4S16243.20, Jcr4S08348.30, Jcr4S08740.10, Jcr4S01506.60, Jcr4S02260.30,
Jcr4S27965.20, Jcr4S09005.10, Jcr4S00940.80, Jcr4S01996.20, Jcr4S16780.20, Jcr4S04583.30, Jcr4S00043.120, Jcr4S00193.50, Jcr4S05122.10, Jcr4U29935.20, Jcr4S06147.10, Jcr4S01927.50, Jcr4S00352.60, Jcr4S06491.20, Jcr4U29176.10, Jcr4S03751.20, Jcr4S08203.40, Jcr4S03085.10, Jcr4S28018.20, Jcr4U31678.30, Jcr4S00158.10, Jcr4S10971.40, Jcr4S13171.20, Jcr4S09339.10, Jcr4S01236.50,
Jcr4S09444.10, Jcr4S03160.20, Jcr4S27957.10, Jcr4S16706.40, Jcr4S02196.30, Jcr4S26005.10, Jcr4S10281.20, Jcr4S02595.20, Jcr4S06473.20, Jcr4S02592.50, Jcr4S00402.60, Jcr4S28320.30, Jcr4S09279.30, Jcr4S15907.10, Jcr4S00844.30, Jcr4S02405.50, Jcr4S07402.10, Jcr4S02615.30, Jcr4S00613.40, Jcr4S12651.20, Jcr4S04139.100, Jcr4S00689.10, Jcr4S26536.20, Jcr4S07192.10, Jcr4S15880.40,
Jcr4S00739.80, Jcr4S12284.30, Jcr4U30341.10, Jcr4S03356.50, Jcr4S02122.30, Jcr4S19040.10, Jcr4S11551.40, Jcr4S05622.30, Jcr4S06853.10, Jcr4U29249.10, Jcr4S00655.50, Jcr4S04166.30, Jcr4S00456.10, Jcr4S05102.30, Jcr4S21485.20, Jcr4S04537.10, Jcr4S00057.180, Jcr4S00460.40, Jcr4S03292.50, Jcr4S13356.20, Jcr4S21298.10, Jcr4S02650.30, Jcr4S06094.20, Jcr4S16062.10, Jcr4S04942.20,
Jcr4S12318.10, Jcr4S08262.10, Jcr4S01485.10, Jcr4S13172.50, Jcr4S00285.10, Jcr4S03506.10, Jcr4S11176.20, Jcr4S06552.20, Jcr4S03895.20, Jcr4S27392.20, Jcr4S05896.20, Jcr4S00414.60, Jcr4S11551.70, Jcr4S00208.160, Jcr4S02659.10, Jcr4U31138.30, Jcr4S10764.30, Jcr4U32638.10, Jcr4S00514.140, Jcr4S04739.30, Jcr4S00889.30, Jcr4S04462.60, Jcr4U31565.10, Jcr4S15496.20, Jcr4U31212.10,
Jcr4S12596.10, Jcr4S06478.20, Jcr4S05426.20, Jcr4S00666.60, Jcr4S07305.10, Jcr4S28320.20, Jcr4U28980.30, Jcr4S06047.20, Jcr4S09460.10, Jcr4S05166.30, Jcr4S05901.10, Jcr4S03068.10, Jcr4S18863.10, Jcr4S00616.100, Jcr4S00225.100, Jcr4S01584.30, Jcr4S15944.10, Jcr4S09539.30, Jcr4S04259.10, Jcr4S09408.20, Jcr4S15621.10, Jcr4S00408.20, Jcr4S12852.10, Jcr4S10823.20, Jcr4S04742.30,
Jcr4U31736.20, Jcr4S02621.20, Jcr4S15339.20, Jcr4S02595.10, Jcr4S07377.40, Jcr4S01779.20, Jcr4S00337.20, Jcr4S10807.20, Jcr4S28594.10, Jcr4S28210.10, Jcr4S00092.70, Jcr4S00619.60, Jcr4U28926.20, Jcr4S09873.20, Jcr4S06457.30, Jcr4S01352.10, Jcr4S06045.20, Jcr4S06997.10, Jcr4S03443.30, Jcr4S00514.100, Jcr4S11075.20, Jcr4S01777.10, Jcr4U34588.10, Jcr4S01718.30, Jcr4S12806.10,
Jcr4S00312.130, Jcr4S20365.20, Jcr4S09706.10, Jcr4S02315.20, Jcr4S15905.30, Jcr4U30979.20, Jcr4S04197.20, Jcr4U29829.10, Jcr4S00312.50, Jcr4S12516.20, Jcr4S01230.40, Jcr4S01283.30, Jcr4S00138.130, Jcr4S01747.40, Jcr4S02843.140, Jcr4S19486.10, Jcr4S21591.20, Jcr4S00117.20, Jcr4S06788.40, Jcr4S00351.80, Jcr4S26244.10, Jcr4S05387.10, Jcr4S00184.150, Jcr4S04287.30, Jcr4S20395.10,
Jcr4U29144.10, Jcr4S16472.10, Jcr4S00686.30, Jcr4S00064.140, Jcr4U30532.20, Jcr4S00505.10, Jcr4S21842.30, Jcr4U29213.20, Jcr4S08258.20, Jcr4S01431.60, Jcr4S25854.20, Jcr4U34322.10, Jcr4S00254.70, Jcr4S09733.10, Jcr4S15651.20, Jcr4S07702.20, Jcr4S02351.40, Jcr4S13695.30, Jcr4U30393.10, Jcr4S01724.50, Jcr4S09348.50, Jcr4U29038.10, Jcr4S06616.20, Jcr4S02217.30, Jcr4S07711.10,
Jcr4S10244.10, Jcr4U31957.10, Jcr4S06128.20, Jcr4S01932.20, Jcr4S13045.30, Jcr4S16519.10, Jcr4S10651.10, Jcr4S00713.50, Jcr4S02028.60, Jcr4S04323.20, Jcr4S02984.10, Jcr4S08803.30, Jcr4S01731.10, Jcr4S04163.20, Jcr4S00868.20, Jcr4S09181.10, Jcr4S02955.20, Jcr4S11091.30, Jcr4S13035.20, Jcr4S00155.100, Jcr4U35651.20, Jcr4S05316.30, Jcr4S04248.60, Jcr4S00027.130, Jcr4S14821.10,
Jcr4S07267.40, Jcr4U30897.10, Jcr4S10916.10, Jcr4S08165.20, Jcr4S02735.20, Jcr4S00240.150, Jcr4S22036.10, Jcr4S02649.20, Jcr4S06827.30, Jcr4S04130.10, Jcr4S03384.60, Jcr4S16813.10, Jcr4S13252.10, Jcr4S05579.40, Jcr4S04781.10, Jcr4S03594.40, Jcr4S01655.10, Jcr4S04209.10, Jcr4S03847.50, Jcr4S00859.30, Jcr4S12040.10, Jcr4S00922.80, Jcr4S25951.20, Jcr4S03342.60, Jcr4S19104.10,
Jcr4S27572.10, Jcr4S01814.20, Jcr4S01056.20, Jcr4S00221.30, Jcr4S02129.30, Jcr4U29770.20, Jcr4S08357.20, Jcr4S26802.10, Jcr4S07530.20, Jcr4S03384.40, Jcr4S08191.10, Jcr4S00092.20, Jcr4S04994.30, Jcr4S02840.40, Jcr4S03483.10, Jcr4U33468.10, Jcr4S03827.20, Jcr4S09377.10, Jcr4U29628.10, Jcr4S28294.20, Jcr4S15910.10, Jcr4S06965.10, Jcr4S00907.20, Jcr4U33426.10, Jcr4S00137.160,
Jcr4S26802.40, Jcr4S12197.10, Jcr4S26925.20, Jcr4S11147.20, Jcr4U36972.10, Jcr4S20217.10, Jcr4U32832.20, Jcr4S12358.20, Jcr4S20675.10, Jcr4S06034.40, Jcr4S00440.30, Jcr4U29290.20, Jcr4U29443.20, Jcr4S00149.30, Jcr4S16099.30, Jcr4S14369.40, Jcr4S13316.10, Jcr4S07159.10, Jcr4S06351.40, Jcr4S16481.20, Jcr4S05501.40, Jcr4S01394.40, Jcr4S00269.50, Jcr4U30507.20, Jcr4S08038.30,
Jcr4S01615.40, Jcr4U35030.10, Jcr4S20829.20, Jcr4S26653.10, Jcr4S00008.270, Jcr4S03548.20, Jcr4S01314.20, Jcr4S15059.10, Jcr4S02940.70, Jcr4S09616.10, Jcr4S27919.10, Jcr4S00976.40, Jcr4S00198.110, Jcr4S00367.50, Jcr4S13785.50, Jcr4S26473.10, Jcr4S00609.70, Jcr4S14702.10, Jcr4S14410.10, Jcr4U34937.10, Jcr4S26364.10, Jcr4U39066.10, Jcr4S00021.350, Jcr4S16028.20, Jcr4S10886.20,
Jcr4S21550.20, Jcr4S00493.20, Jcr4S04257.30, Jcr4S03311.10, Jcr4S07174.30, Jcr4S00616.60, Jcr4S16994.20, Jcr4S08234.10, Jcr4S20733.10, Jcr4S16375.10, Jcr4S08411.10, Jcr4S04530.10, Jcr4S16085.10, Jcr4S04735.20, Jcr4S03406.40, Jcr4S11556.20, Jcr4S04197.10, Jcr4S03522.10, Jcr4S02827.10, Jcr4S04252.20, Jcr4S09162.40, Jcr4S21036.10, Jcr4S00122.170, Jcr4S24556.10, Jcr4U38077.10,
Jcr4S06631.10, Jcr4S27832.10, Jcr4S00409.80, Jcr4S02499.20, Jcr4S09826.10, Jcr4S13767.20, Jcr4S08542.10, Jcr4S05643.30, Jcr4S02866.40, Jcr4S00186.50, Jcr4S02596.30, Jcr4U30100.10, Jcr4U33232.10, Jcr4S06534.10, Jcr4S26925.10, Jcr4S09634.20, Jcr4U29173.10, Jcr4U38995.10, Jcr4S04873.40, Jcr4S03690.20, Jcr4S00106.140, Jcr4S00698.20, Jcr4S16063.40, Jcr4S01316.10, Jcr4S00297.10,
Jcr4S02466.50, Jcr4S03864.60, Jcr4S20793.20, Jcr4S10989.10, Jcr4S04743.30, Jcr4S00256.50, Jcr4S12999.20, Jcr4S03691.10, Jcr4S14856.20, Jcr4S00059.70, Jcr4S01346.30, Jcr4S01492.20, Jcr4S04308.40, Jcr4S01227.10, Jcr4S04211.20, Jcr4S11951.20, Jcr4S26735.10, Jcr4S10091.10, Jcr4S09420.10, Jcr4S13171.10, Jcr4S07091.20, Jcr4S01234.10, Jcr4S00496.60, Jcr4S04674.40, Jcr4S03824.50,
Jcr4S00019.60, Jcr4S28299.60, Jcr4S07833.50, Jcr4U30777.10, Jcr4S19207.10, Jcr4S12172.10, Jcr4S01944.80, Jcr4S13335.10, Jcr4S06435.20, Jcr4S09286.30, Jcr4S01119.30, Jcr4S26396.10, Jcr4S00433.20, Jcr4S00323.30, Jcr4U34089.10, Jcr4S00512.70, Jcr4S05298.10, Jcr4S00387.40, Jcr4S01800.10, Jcr4S06784.30, Jcr4U31678.20, Jcr4S04389.60, Jcr4S02848.30, Jcr4U29243.10, Jcr4S18340.10,
Jcr4S23764.10, Jcr4U31783.10, Jcr4S22602.10, Jcr4S07626.50, Jcr4U28974.10, Jcr4S08087.10, Jcr4S07876.10, Jcr4S09386.10, Jcr4S00545.80, Jcr4S17355.10, Jcr4S08087.20, Jcr4S02143.20, Jcr4S04415.30, Jcr4S02542.60, Jcr4S05774.10, Jcr4U33603.10, Jcr4S01671.10, Jcr4S01624.50, Jcr4S00167.130, Jcr4S27610.10, Jcr4S16518.10, Jcr4S01806.10, Jcr4S00140.20, Jcr4S04006.20, Jcr4S13172.40,
Jcr4S00080.110, Jcr4S02869.40, Jcr4S00209.100, Jcr4S19451.10, Jcr4S14043.10, Jcr4S02339.60, Jcr4S00057.90, Jcr4S10092.20, Jcr4S05038.40, Jcr4S12229.10, Jcr4S08558.10, Jcr4S05633.10, Jcr4S21485.30, Jcr4S17012.10, Jcr4S00724.10, Jcr4S03823.10, Jcr4S00139.60, Jcr4S00945.100, Jcr4S05479.10, Jcr4S00066.50, Jcr4S06869.30, Jcr4S07191.20, Jcr4U30501.10, Jcr4S22749.10, Jcr4S25694.20,
Jcr4S00005.60, Jcr4S03900.20, Jcr4S21018.10, Jcr4U29349.10, Jcr4S02650.60, Jcr4S00412.10, Jcr4S07942.20, Jcr4S00070.80, Jcr4S04750.50, Jcr4S01158.20, Jcr4S03909.50, Jcr4S11461.30, Jcr4S00067.140, Jcr4S06639.20, Jcr4S07263.20, Jcr4S16615.50, Jcr4S00724.60, Jcr4S23234.10, Jcr4S08322.20, Jcr4S01230.10, Jcr4S26238.10, Jcr4S27875.10, Jcr4S00386.60, Jcr4S00197.130, Jcr4S00039.50,
Jcr4S26704.60, Jcr4S00808.10, Jcr4S01680.60, Jcr4S00816.30, Jcr4S10046.20, Jcr4U32514.10, Jcr4S10926.20, Jcr4S04991.20, Jcr4S01153.40, Jcr4U29499.10, Jcr4U31060.10, Jcr4S00831.20, Jcr4S11078.10, Jcr4S20098.30, Jcr4S09590.20, Jcr4S00402.20, Jcr4S25476.40, Jcr4S00775.30, Jcr4S11046.30, Jcr4S21307.10, Jcr4S08648.30, Jcr4S06797.10, Jcr4S09399.30, Jcr4S27908.10, Jcr4S01340.50,
Jcr4S00072.50, Jcr4S00585.60, Jcr4S00491.70, Jcr4S02168.20, Jcr4S21272.10, Jcr4U32838.10, Jcr4S24487.10, Jcr4S11872.10, Jcr4U31241.10, Jcr4S07999.10, Jcr4S09474.20, Jcr4S00591.40, Jcr4S02081.40, Jcr4S01426.110, Jcr4S06639.30, Jcr4S01794.30, Jcr4S20903.10, Jcr4S04291.20, Jcr4S10773.10, Jcr4S21022.10, Jcr4S07358.40, Jcr4S03392.10, Jcr4S26984.20, Jcr4S00576.30, Jcr4S00672.10,
Jcr4S00502.40, Jcr4S16313.10, Jcr4S02194.10, Jcr4S07883.10, Jcr4S27349.30, Jcr4U28903.20, Jcr4S13761.50, Jcr4S18951.10, Jcr4S26544.10, Jcr4S28289.10, Jcr4S24174.10, Jcr4S20263.30, Jcr4S06106.40, Jcr4S04489.10, Jcr4S00260.20, Jcr4S28097.10, Jcr4U34133.10, Jcr4S04890.30, Jcr4S00776.110, Jcr4S00028.140, Jcr4U31003.10, Jcr4S02552.20, Jcr4S08267.20, Jcr4S13643.40, Jcr4S01070.20,
Jcr4S13202.60, Jcr4S01500.30, Jcr4S01456.10, Jcr4S11009.20, Jcr4S11038.30, Jcr4S26568.20, Jcr4S08384.10, Jcr4S00534.40, Jcr4U37296.10, Jcr4S01613.70, Jcr4S04574.20, Jcr4S15880.30, Jcr4S04807.10, Jcr4S00831.30, Jcr4U28941.10, Jcr4S00379.100, Jcr4S01888.40, Jcr4S27235.20, Jcr4S00737.80, Jcr4S19791.20, Jcr4S19423.10, Jcr4S26942.20, Jcr4U29046.10, Jcr4S11255.10, Jcr4S06526.30,
Jcr4S27815.10, Jcr4S04200.20, Jcr4U35424.10, Jcr4S02335.10, Jcr4S04951.10, Jcr4S14520.20, Jcr4S03639.30, Jcr4S03362.10, Jcr4S07412.20, Jcr4U33392.10, Jcr4S17053.10, Jcr4S23321.10, Jcr4S04670.40, Jcr4S06827.10, Jcr4S00631.70, Jcr4S13488.10, Jcr4S04488.10, Jcr4S07561.20, Jcr4S00466.130, Jcr4S05647.20, Jcr4S26565.30, Jcr4S08412.10, Jcr4S00409.150, Jcr4S03519.60, Jcr4S19170.10,
Jcr4S26685.10, Jcr4S00329.40, Jcr4S07010.10, Jcr4S24891.10, Jcr4S13256.20, Jcr4S05943.70, Jcr4S01269.40, Jcr4S04311.20, Jcr4S07174.10, Jcr4S12952.10, Jcr4U29702.10, Jcr4U37696.10, Jcr4S16092.10, Jcr4S11015.20, Jcr4S00880.20, Jcr4S02571.30, Jcr4S09283.30, Jcr4S05166.20, Jcr4S08406.10, Jcr4S02999.10, Jcr4S06822.10, Jcr4S08230.20, Jcr4S14310.20, Jcr4S04529.20, Jcr4S19238.10,
Jcr4S13319.10, Jcr4S27560.10, Jcr4U34835.10, Jcr4S01472.40, Jcr4S00101.90, Jcr4S06215.10, Jcr4S09792.10, Jcr4U28881.30, Jcr4S01784.40, Jcr4U28802.10, Jcr4S00431.70, Jcr4S00648.40, Jcr4S02550.10, Jcr4S27609.10, Jcr4U32151.10, Jcr4U30318.10, Jcr4S03183.40, Jcr4S01054.40, Jcr4S02667.20, Jcr4S28665.20, Jcr4S06041.10, Jcr4S00103.130, Jcr4S10119.10, Jcr4S04779.20, Jcr4S20337.10,
Jcr4S01770.30, Jcr4S16387.30, Jcr4S01230.30, Jcr4S00019.70, Jcr4S19171.10, Jcr4S02785.30, Jcr4S01192.10, Jcr4S00002.340, Jcr4S01369.10, Jcr4S00087.210, Jcr4S02355.10, Jcr4U31137.10, Jcr4S02597.40, Jcr4U33429.10, Jcr4S05921.20, Jcr4S11084.30, Jcr4S03453.30, Jcr4S12558.30, Jcr4S00898.70, Jcr4S02288.50, Jcr4S06872.10, Jcr4U32014.10, Jcr4S01270.90, Jcr4S03164.30, Jcr4S00579.20,
Jcr4S25476.10, Jcr4S00893.60, Jcr4S24198.10, Jcr4S20078.20, Jcr4S02862.20, Jcr4S15313.10, Jcr4S16082.40, Jcr4S09363.20, Jcr4S04462.70, Jcr4S00141.230, Jcr4S00153.20, Jcr4U29295.10, Jcr4S25331.10, Jcr4S00199.110, Jcr4S16328.10, Jcr4S16951.20, Jcr4S28564.30, Jcr4S00570.130, Jcr4S00098.190, Jcr4S00213.70, Jcr4S07887.60, Jcr4S00067.240, Jcr4S00005.40, Jcr4S07787.10, Jcr4S09717.20,
Jcr4S03255.20, Jcr4S00626.10, Jcr4S07265.20, Jcr4S01570.20, Jcr4S01153.10, Jcr4S04149.50, Jcr4S03021.20, Jcr4S21260.40, Jcr4S28299.10, Jcr4S00616.40, Jcr4S00012.40, Jcr4S03475.30, Jcr4S01331.60, Jcr4S03420.60, Jcr4S24833.10, Jcr4S01270.50, Jcr4S17014.20, Jcr4S14191.10, Jcr4S13570.10, Jcr4S07263.30, Jcr4U33444.10, Jcr4S00002.290, Jcr4S08602.30, Jcr4S04603.20, Jcr4S18647.10,
Jcr4S01114.20, Jcr4S05743.30, Jcr4S04946.20, Jcr4S01475.50, Jcr4S00307.30, Jcr4S13174.10, Jcr4S24999.10, Jcr4S00982.90, Jcr4S25988.30, Jcr4S16739.30, Jcr4S00282.100, Jcr4U32142.10, Jcr4U29689.10, Jcr4S11093.20, Jcr4S20484.10, Jcr4S15102.10, Jcr4S03502.10, Jcr4S28422.40, Jcr4S03878.20, Jcr4S03437.20, Jcr4U30006.20, Jcr4S02230.10, Jcr4S20235.10, Jcr4S05431.10, Jcr4S12983.20,
Jcr4S07479.20, Jcr4S17036.10, Jcr4S05221.30, Jcr4S01193.100, Jcr4S28320.10, Jcr4S00733.70, Jcr4S05565.10, Jcr4S28652.20, Jcr4S00650.30, Jcr4S03892.50, Jcr4S09734.20, Jcr4S05150.10, Jcr4S13235.10, Jcr4S11929.20, Jcr4S09539.40, Jcr4S06845.30, Jcr4S01666.50, Jcr4S16522.20, Jcr4S02178.10, Jcr4U29710.10, Jcr4S02497.80, Jcr4S02089.30, Jcr4S05767.10, Jcr4S11109.10, Jcr4S02158.70,
Jcr4S12653.10, Jcr4S12974.10, Jcr4S27179.20, Jcr4S00899.30, Jcr4S00035.140, Jcr4S13883.20, Jcr4S16863.20, Jcr4S10310.10, Jcr4S06852.10, Jcr4S01135.20, Jcr4S02119.10, Jcr4S00564.30, Jcr4S01984.20, Jcr4U29528.10, Jcr4S04533.20, Jcr4S28516.30, Jcr4S26163.20, Jcr4S11683.20, Jcr4S00874.80, Jcr4S20357.30, Jcr4S00948.100, Jcr4S02848.50, Jcr4U28893.10, Jcr4U34295.10, Jcr4U29214.10,
Jcr4S00374.40, Jcr4U34724.10, Jcr4S01003.80, Jcr4S21519.20, Jcr4S07726.60, Jcr4S00356.100, Jcr4S04951.30, Jcr4S06072.20, Jcr4S08598.10, Jcr4S01984.30, Jcr4S04410.40, Jcr4S26469.20, Jcr4S21358.20, Jcr4S00340.130, Jcr4S11639.10, Jcr4S01273.50, Jcr4S20522.20, Jcr4S02379.10, Jcr4S02947.50, Jcr4S03762.40, Jcr4U29094.10, Jcr4S00731.30, Jcr4S00065.190, Jcr4S03255.30, Jcr4U29057.10,
Jcr4S05098.10, Jcr4S00914.40, Jcr4S06329.10, Jcr4S04792.20, Jcr4U32042.10, Jcr4S13810.20, Jcr4S01886.60, Jcr4S04434.20, Jcr4S04338.10, Jcr4U29195.20, Jcr4S10919.10, Jcr4U34612.10, Jcr4S27167.20, Jcr4S23958.10, Jcr4S01350.40, Jcr4S01644.50, Jcr4S04757.10, Jcr4S04097.20, Jcr4S09396.10, Jcr4S01379.60, Jcr4S06379.20, Jcr4S02146.30, Jcr4S06573.10, Jcr4U30759.10, Jcr4S05612.30,
Jcr4S17358.10, Jcr4S00158.30, Jcr4S05320.30, Jcr4S14196.10, Jcr4S02558.40, Jcr4S00115.160, Jcr4S01395.10, Jcr4S24290.30, Jcr4U30981.10, Jcr4S15949.30, Jcr4S06387.10, Jcr4S00861.20, Jcr4U29901.10, Jcr4S20280.10, Jcr4S03852.10, Jcr4U34335.10, Jcr4S26865.20, Jcr4U29760.10, Jcr4S00867.50, Jcr4S00616.90, Jcr4S20918.10, Jcr4S15979.10, Jcr4S01260.30, Jcr4S12254.20, Jcr4S06049.20,
Jcr4S12801.20, Jcr4S01952.30, Jcr4S06025.30, Jcr4S09388.10, Jcr4S04462.40, Jcr4S18400.10, Jcr4U28797.10, Jcr4S06428.10, Jcr4S01973.30, Jcr4S06827.20, Jcr4S18378.20, Jcr4S00049.140, Jcr4S21454.10, Jcr4S27783.10, Jcr4S02967.20, Jcr4S26922.20, Jcr4S03698.10, Jcr4S01894.30, Jcr4S02015.50, Jcr4S06260.10, Jcr4S00126.90, Jcr4S09622.20, Jcr4S00619.30, Jcr4S00360.40, Jcr4S12260.10,
Jcr4S02542.20, Jcr4S04635.70, Jcr4S15744.10, Jcr4S12756.10, Jcr4S07321.20, Jcr4S23844.10, Jcr4S14809.10, Jcr4S09303.10, Jcr4S07634.50, Jcr4S02849.20, Jcr4S13805.10, Jcr4S20424.10, Jcr4S09495.10, Jcr4S04647.30, Jcr4S01648.10, Jcr4S08753.10, Jcr4U32593.10, Jcr4U30075.10, Jcr4S08627.40, Jcr4S00604.40, Jcr4S11225.10, Jcr4S26894.20, Jcr4S03043.20, Jcr4S02480.20, Jcr4S00232.60,
Jcr4S24924.10, Jcr4S17027.10, Jcr4S02291.40, Jcr4S28333.10, Jcr4S28367.20, Jcr4S09539.10, Jcr4S03957.40, Jcr4S05969.20, Jcr4S03986.40, Jcr4S08193.10, Jcr4S13565.10, Jcr4S06524.20, Jcr4S03746.60, Jcr4S09802.20, Jcr4S01977.10, Jcr4S00919.20, Jcr4S03701.20, Jcr4S01704.20, Jcr4S03366.10, Jcr4S00408.10, Jcr4S00344.20, Jcr4S04918.10, Jcr4U28941.20, Jcr4S04536.30, Jcr4S00353.50,
Jcr4S16048.30, Jcr4S00593.140, Jcr4S01938.20, Jcr4S01423.30, Jcr4S15232.20, Jcr4U38769.10, Jcr4S21493.30, Jcr4S01376.40, Jcr4S09754.20, Jcr4U32930.10, Jcr4S11591.30, Jcr4S09158.30, Jcr4S00844.20, Jcr4S26781.10, Jcr4S09705.40, Jcr4S08030.20, Jcr4S00947.10, Jcr4S00862.20, Jcr4S00545.30, Jcr4S06751.30, Jcr4S07091.10, Jcr4S02971.30, Jcr4S04191.10, Jcr4S04684.30, Jcr4S27862.40,
Jcr4S04380.20, Jcr4S28478.20, Jcr4S02748.30, Jcr4S26218.10, Jcr4S26565.40, Jcr4S09346.30, Jcr4S19928.10, Jcr4S16845.20, Jcr4U29443.30, Jcr4S00141.150, Jcr4S00610.40, Jcr4S01958.20, Jcr4U29244.10, Jcr4S03806.10, Jcr4S08880.10, Jcr4S16011.10, Jcr4S05579.50, Jcr4S01054.50, Jcr4S01187.30, Jcr4S00378.90, Jcr4S01918.20, Jcr4S00005.20, Jcr4S09873.40, Jcr4S09656.20, Jcr4S04117.10,
Jcr4U35888.10, Jcr4S09840.10, Jcr4S12037.20, Jcr4S02719.30, Jcr4S26560.10, Jcr4S01614.100, Jcr4S00006.200, Jcr4S00961.50, Jcr4S06088.20, Jcr4S20341.30, Jcr4S28176.20, Jcr4S28077.10, Jcr4S00992.20, Jcr4S14105.10, Jcr4S02279.10, Jcr4U32356.10, Jcr4S01508.40, Jcr4S00158.180, Jcr4S02139.50, Jcr4S00665.90, Jcr4S02652.70, Jcr4S00661.120, Jcr4S01122.100, Jcr4S01495.10, Jcr4S16018.20,
Jcr4S13048.10, Jcr4U30916.40, Jcr4S00198.30, Jcr4S24993.30, Jcr4U37477.10, Jcr4U30655.20, Jcr4S09864.10, Jcr4S16765.20, Jcr4S04373.10, Jcr4S00686.80, Jcr4S00003.280, Jcr4S16063.20, Jcr4S00615.20, Jcr4S07124.20, Jcr4S00014.40, Jcr4S00937.60, Jcr4S03851.40, Jcr4S07317.30, Jcr4S05147.20, Jcr4S00003.80, Jcr4S02431.40, Jcr4S03348.30, Jcr4S07212.20, Jcr4S03491.20, Jcr4S26807.10,
Jcr4S00098.130, Jcr4S16594.10, Jcr4S00803.20, Jcr4S01806.20, Jcr4S02535.40, Jcr4S03520.30, Jcr4S05714.20, Jcr4S06366.30, Jcr4S15684.10, Jcr4S05420.10, Jcr4U29560.10, Jcr4S00001.10, Jcr4S04920.10, Jcr4S13065.20, Jcr4S07600.20, Jcr4S00913.40, Jcr4S15690.10, Jcr4S03184.30, Jcr4U31186.20, Jcr4S02247.20, Jcr4U32520.10, Jcr4S09727.10, Jcr4S07625.20, Jcr4S01654.10, Jcr4S13706.20,
Jcr4S04139.40, Jcr4S00100.220, Jcr4U33836.10, Jcr4S03597.10, Jcr4S05684.20, Jcr4S05415.20, Jcr4S16178.30, Jcr4S00513.70, Jcr4S02521.40, Jcr4S10783.20, Jcr4S20743.10, Jcr4S05553.10, Jcr4S13054.20, Jcr4S03478.50, Jcr4S09668.20, Jcr4S19304.10, Jcr4S01147.20, Jcr4U30127.10, Jcr4S11605.10, Jcr4S02828.20, Jcr4S00131.130, Jcr4S03417.10, Jcr4S27146.10, Jcr4S01475.30, Jcr4S00149.40,
Jcr4S03847.60, Jcr4S00573.40, Jcr4S05372.20, Jcr4S00458.70, Jcr4S15930.50, Jcr4U29353.30, Jcr4S03775.10, Jcr4S00044.10, Jcr4S00578.20, Jcr4S11821.10, Jcr4S00720.60, Jcr4S21599.10, Jcr4U29076.10, Jcr4S08408.10, Jcr4U31334.10, Jcr4S15774.40, Jcr4S05058.10, Jcr4S21315.10, Jcr4S00743.10, Jcr4S13933.10, Jcr4S02216.50, Jcr4S16014.10, Jcr4S00292.20, Jcr4S00002.300, Jcr4S07285.30
